Organism: Corticibacter populi. Proteins placed by automatic annotation (unreviewed entries).

Other members. Genes: efp (D8I35_17155, A0A3M6QLI6)

Pathway: polypeptide chain elongation (protein biosynthesis) in Corticibacter populi.
